EMBL GEMs Melioribacter roseus P3M 2: Valine, leucine and isoleucine degradation
Organism: Melioribacter roseus P3M 2
3 reactions and 1 gene.
The model file names no subsystems; reactions are grouped by the subsystem or pathway that their identifiers have in BiGG, VMH, KEGG or MetaCyc, so a group may be only a fragment of its pathway.

1. 2 Methylprop 2 enoyl CoA  2 Methylbut 2 enoyl CoA, EC 4.2.1.17
   H2O + Trans-2-Methylbut-2-enoyl-CoA ⇌ (S)-3-Hydroxy-2-methylbutyryl-CoA  (cytosol)

2. 3 hydroxyacyl CoA dehydrogenase  2 Methylacetoacetyl CoA, EC 1.1.1.35
   NAD+ + (S)-3-Hydroxy-2-methylbutyryl-CoA ⇌ H+ + NADH + 2-Methyl-3-acetoacetyl-CoA  (cytosol)

3. 2-Methylacetyl-CoA thiolase, EC 2.3.1.9
   CoA + 2-Methyl-3-acetoacetyl-CoA → Acetyl-CoA + Propanoyl-CoA  (cytosol)
   Genes: WP_014856865.1